Organism: Methyloradius palustris. Proteins placed by automatic annotation (unreviewed entries).

Sub-pathway: (R)-pantoate from 3-methyl-2-oxobutanoate
Step 1 of 2: 3-methyl-2-oxobutanoate hydroxymethyltransferase (EC 2.1.2.11). Genes: panB (ZMTM_06340, A0A8D5G2B0)
  (6R)-5,10-methylene-5,6,7,8-tetrahydrofolate + 3-methyl-2-oxobutanoate + H2O = 2-dehydropantoate + (6S)-5,6,7,8-tetrahydrofolate [RHEA:11824]

Sub-pathway: beta-alanine from L-aspartate
Step 1 of 1: aspartate 1-decarboxylase (EC 4.1.1.11). Genes: panD (ZMTM_06310, A0A8D5JY49)
  L-aspartate + H(+) = beta-alanine + CO2 [RHEA:19497]

Sub-pathway: (R)-pantothenate from (R)-pantoate and beta-alanine
Step 1 of 1: pantoate--beta-alanine ligase (AMP-forming) (EC 6.3.2.1). Genes: panC (ZMTM_06330, A0A8D5JVR3)
  (R)-pantoate + beta-alanine + ATP = (R)-pantothenate + AMP + diphosphate + H(+) [RHEA:10912]

Pathway: (R)-pantothenate biosynthesis (cofactor biosynthesis) in Methyloradius palustris.
